Valine, leucine and isoleucine degradation - Pseudomonas viridiflava
KEGG pathway pvd00280
Organism: Pseudomonas viridiflava (Prokaryotes > Bacteria > other Gammaproteobacteria > Pseudomonas)
Genes are placed on KEGG's reference pathway by orthology. The organism may not use every step.
Only part of this genome's gene assignments is listed here.
Class: Metabolism > Amino acid metabolism

## Leucine degradation, leucine => acetoacetate + acetyl-CoA (module M00036, partly present)
1. L-Leucine <=> 4-Methyl-2-oxopentanoate. L-Leucine + 2-Oxoglutarate <=> 4-Methyl-2-oxopentanoate + L-Glutamate (R01090, EC 2.6.1.42). Catalysed by branched-chain amino acid aminotransferase: ilvE (CFBP1590__4195).
2. 4-Methyl-2-oxopentanoate + Enzyme N6-(lipoyl)lysine => [Dihydrolipoyllysine-residue (2-methylpropanoyl)transferase] S-(3-methylbutanoyl)dihydrolipoyllysine. Reaction R07601 then R07602.
3. [Dihydrolipoyllysine-residue (2-methylpropanoyl)transferase] S-(3-methylbutanoyl)dihydrolipoyllysine => 3-Methylbutanoyl-CoA + Enzyme N6-(dihydrolipoyl)lysine. Reaction R04097.
4. Enzyme N6-(dihydrolipoyl)lysine => Enzyme N6-(lipoyl)lysine. Enzyme N6-(dihydrolipoyl)lysine + NAD+ <=> Enzyme N6-(lipoyl)lysine + NADH + H+ (R07618, EC 1.8.1.4). Catalysed by dihydrolipoyl dehydrogenase: lpdG (CFBP1590__2059).
5. From the product of step 3: 3-Methylbutanoyl-CoA => 3-Methylcrotonyl-CoA. 3-Methylbutanoyl-CoA + FAD <=> 3-Methylcrotonyl-CoA + FADH2 (R04095, EC 1.3.8.4, 1.3.8.7). Catalysed by acyl-CoA dehydrogenase: Acad10 (CFBP1590__2608); isovaleryl-CoA dehydrogenase: CFBP1590__2604.
6. 3-Methylcrotonyl-CoA => 3-Methylglutaconyl-CoA. ATP + 3-Methylcrotonyl-CoA + HCO3- <=> ADP + Orthophosphate + 3-Methylglutaconyl-CoA (R04138, EC 6.4.1.4). Catalysed by 3-methylcrotonyl-CoA carboxylase alpha subunit: mccA (CFBP1590__2601); 3-methylcrotonyl-CoA carboxylase beta subunit: Mccc2 (CFBP1590__2603).
7. 3-Methylglutaconyl-CoA <=> (S)-3-Hydroxy-3-methylglutaryl-CoA. (S)-3-Hydroxy-3-methylglutaryl-CoA <=> 3-Methylglutaconyl-CoA + H2O (R02085, EC 4.2.1.18). Catalysed by methylglutaconyl-CoA hydratase: CFBP1590__2602.
8. (S)-3-Hydroxy-3-methylglutaryl-CoA => Acetoacetate. (S)-3-Hydroxy-3-methylglutaryl-CoA <=> Acetyl-CoA + Acetoacetate (R01360, EC 4.1.3.4). Catalysed by hydroxymethylglutaryl-CoA lyase: HMGCL (CFBP1590__2605).

## Further reactions
* Propanoyl-CoA => (S)-Methylmalonyl-CoA. ATP + Propanoyl-CoA + HCO3- <=> ADP + Orthophosphate + (S)-Methylmalonyl-CoA (R01859, EC 6.4.1.3). Catalysed by acetyl-CoA/propionyl-CoA/long-chain acyl-CoA carboxylase, biotin carboxylase, biotin carboxyl carrier protein: bccA (CFBP1590__3636).
* (S)-Methylmalonyl-CoA <=> (R)-Methylmalonyl-CoA. (R)-Methylmalonyl-CoA <=> (S)-Methylmalonyl-CoA (R02765, EC 5.1.99.1). Catalysed by methylmalonyl-CoA/ethylmalonyl-CoA epimerase: CFBP1590_0609.
* L-Leucine <=> 4-Methyl-2-oxopentanoate. L-Leucine + H2O + NAD+ <=> 4-Methyl-2-oxopentanoate + Ammonia + NADH + H+ (R01088, EC 1.4.1.9). Catalysed by leucine dehydrogenase: ldh (CFBP1590__4326).
* (S)-2-Methylbutanoyl-CoA => 2-Methylbut-2-enoyl-CoA. (S)-2-Methylbutanoyl-CoA + Acceptor <=> 2-Methylbut-2-enoyl-CoA + Reduced acceptor (R03172, EC 1.3.8.7). Catalysed by acyl-CoA dehydrogenase: Acad10.
* 2-Methylbut-2-enoyl-CoA => (2S,3S)-3-Hydroxy-2-methylbutanoyl-CoA. (2S,3S)-3-Hydroxy-2-methylbutanoyl-CoA <=> 2-Methylbut-2-enoyl-CoA + H2O (R04204, EC 4.2.1.17). Catalysed by enoyl-CoA hydratase: fadB1 (CFBP1590__2441); 3-hydroxyacyl-CoA dehydrogenase / enoyl-CoA hydratase / 3-hydroxybutyryl-CoA epimerase / enoyl-CoA isomerase: fadB (CFBP1590__3394).
* (2S,3S)-3-Hydroxy-2-methylbutanoyl-CoA <=> 2-Methylacetoacetyl-CoA. (2S,3S)-3-Hydroxy-2-methylbutanoyl-CoA + NAD+ <=> 2-Methylacetoacetyl-CoA + NADH + H+ (R04203, EC 1.1.1.35). Catalysed by 3-hydroxyacyl-CoA dehydrogenase / enoyl-CoA hydratase / 3-hydroxybutyryl-CoA epimerase / enoyl-CoA isomerase: fadB.
* 2-Methylacetoacetyl-CoA => Propanoyl-CoA + Acetyl-CoA. Propanoyl-CoA + Acetyl-CoA <=> CoA + 2-Methylacetoacetyl-CoA (R00927, EC 2.3.1.16). Catalysed by acetyl-CoA acyltransferase: fadA (CFBP1590__3393).
* Acetyl-CoA <=> Acetoacetyl-CoA. 2 Acetyl-CoA <=> CoA + Acetoacetyl-CoA (R00238, EC 2.3.1.16, 2.3.1.9). Catalysed by acetyl-CoA C-acetyltransferase: fadI (CFBP1590_0905), CFBP1590__2439, CFBP1590__2833, atoB (CFBP1590__4487); acetyl-CoA acyltransferase: fadA.
* 2-Methylpropanoyl-CoA => 2-Methylprop-2-enoyl-CoA. 2-Methylpropanoyl-CoA + Acceptor <=> 2-Methylprop-2-enoyl-CoA + Reduced acceptor (R02661, EC 1.3.8.7). Catalysed by acyl-CoA dehydrogenase: Acad10.
* 2-Methylprop-2-enoyl-CoA => (S)-3-Hydroxyisobutyryl-CoA. 2-Methylprop-2-enoyl-CoA + H2O <=> (S)-3-Hydroxyisobutyryl-CoA (R04224, EC 4.2.1.17). Catalysed by enoyl-CoA hydratase: fadB1; 3-hydroxyacyl-CoA dehydrogenase / enoyl-CoA hydratase / 3-hydroxybutyryl-CoA epimerase / enoyl-CoA isomerase: fadB.
* (S)-3-Hydroxyisobutyrate <=> (S)-Methylmalonate semialdehyde. (S)-3-Hydroxyisobutyrate + NAD+ <=> (S)-Methylmalonate semialdehyde + NADH + H+ (R05066, EC 1.1.1.31). Catalysed by 3-hydroxyisobutyrate dehydrogenase: hibA (CFBP1590_0950), CFBP1590__1750.
* (S)-Methylmalonate semialdehyde => Methylmalonate. (S)-Methylmalonate semialdehyde + NAD+ + H2O <=> Methylmalonate + NADH + H+ (R03869, EC 1.2.1.3). Catalysed by aldehyde dehydrogenase (NAD+): CFBP1590__1751, ald (CFBP1590__3534).
* 3-Methylcrotonyl-CoA <=> 3-Hydroxyisovaleryl-CoA. 3-Hydroxyisovaleryl-CoA <=> 3-Methylcrotonyl-CoA + H2O (R04137, EC 4.2.1.17). Catalysed by enoyl-CoA hydratase: fadB1; 3-hydroxyacyl-CoA dehydrogenase / enoyl-CoA hydratase / 3-hydroxybutyryl-CoA epimerase / enoyl-CoA isomerase: fadB.
* Acetoacetate <=> Acetoacetyl-CoA. Succinyl-CoA + Acetoacetate <=> Succinate + Acetoacetyl-CoA (R00410, EC 2.8.3.5). Catalysed by 3-oxoacid CoA-transferase subunit A: lpsI (CFBP1590__3337); 3-oxoacid CoA-transferase subunit B: lpsJ (CFBP1590__3338).
* L-Valine <=> 3-Methyl-2-oxobutanoic acid. L-Valine + 2-Oxoglutarate <=> 3-Methyl-2-oxobutanoic acid + L-Glutamate (R01214, EC 2.6.1.42). Catalysed by branched-chain amino acid aminotransferase: ilvE.
* L-Valine <=> 3-Methyl-2-oxobutanoic acid. L-Valine + H2O + NAD+ <=> 3-Methyl-2-oxobutanoic acid + Ammonia + NADH + H+ (R01434, EC 1.4.1.9). Catalysed by leucine dehydrogenase: ldh.
* 2-Methyl-3-oxopropanoate => Propanoyl-CoA. 2-Methyl-3-oxopropanoate + CoA + NAD+ <=> Propanoyl-CoA + CO2 + NADH + H+ (R00922, EC 1.2.1.27). Catalysed by malonate-semialdehyde dehydrogenase (acetylating) / methylmalonate-semialdehyde dehydrogenase: mmsA (CFBP1590_0938), ALDH6A1 (CFBP1590_0949), mmsA (CFBP1590__3374).
* L-Isoleucine <=> (S)-3-Methyl-2-oxopentanoic acid. L-Isoleucine + 2-Oxoglutarate <=> (S)-3-Methyl-2-oxopentanoic acid + L-Glutamate (R02199, EC 2.6.1.42). Catalysed by branched-chain amino acid aminotransferase: ilvE.
* L-3-Aminoisobutanoate <=> (S)-Methylmalonate semialdehyde. L-Alanine + (S)-Methylmalonate semialdehyde <=> Pyruvate + L-3-Aminoisobutanoate (R04187, EC 2.6.1.18). Catalysed by beta-alanine--pyruvate transaminase: CFBP1590_0937.
* L-3-Aminoisobutanoate <=> (S)-Methylmalonate semialdehyde. L-3-Aminoisobutanoate + 2-Oxoglutarate <=> (S)-Methylmalonate semialdehyde + L-Glutamate (R04188, EC 2.6.1.22). Catalysed by 4-aminobutyrate aminotransferase / (S)-3-amino-2-methylpropionate transaminase / 5-aminovalerate transaminase: gabT (CFBP1590__5123).
